One subsystem of EMBL GEMs Afipia clevelandensis ATCC 49720, a genome-scale metabolic model of Afipia clevelandensis ATCC 49720: 3 reactions and 3 genes.
The model file names no subsystems; reactions are grouped by the subsystem or pathway that their identifiers have in BiGG, VMH, KEGG or MetaCyc, so a group may be only a fragment of its pathway.

1. Glyoxalate carboligase, EC 4.1.1.47
   2 Glyoxylate + H+ → 2-Hydroxy-3-oxopropanoate + CO2  (cytosol)
   Genes: WP_002713010.1

2. Glycolate dehydrogenase (NAD), EC 1.1.1.79
   Glyoxylate + H+ + NADH → Glycolate + NAD+  (cytosol)
   Genes: WP_002713613.1 or WP_002714074.1

3. Glycolate dehydrogenase (NADP), EC 1.1.1.79
   Glyoxylate + H+ + NADPH → Glycolate + NADP+  (cytosol)
   Genes: WP_002713613.1 or WP_002714074.1

Genes: WP_002713010.1, WP_002713613.1, WP_002714074.1

Subsystem: Glyoxylate Metabolism